Organism: Cardamine hirsuta
Source: MapMan bin assignment (PLAZA 5.0)

Genes assigned to this bin (2):
- CARHR131320
- CARHR150990

MapMan bin: Cell wall organisation > hemicellulose > xyloglucan > modification and degradation > xyloglucan endotransglucosylase/hydrolase
Identifier: 21.2.1.2.6
Parent bin: Cell wall organisation > hemicellulose > xyloglucan > modification and degradation
